Phosphatidylglycerol biosynthesis in Staphylococcus lloydii

Class: Phospholipid metabolism. Proteins placed by automatic annotation (unreviewed entries).

Sub-pathway: phosphatidylglycerol from CDP-diacylglycerol
Step 1 of 2: CDP-diacylglycerol--glycerol-3-phosphate 1-phosphatidyltransferase (EC 2.7.8.5). Genes: pgsA (ISP08_07690, A0A7T1F935)
  a CDP-1,2-diacyl-sn-glycerol + sn-glycerol 3-phosphate = a 1,2-diacyl-sn-glycero-3-phospho-(1'-sn-glycero-3'-phosphate) + CMP + H(+) [RHEA:12593]
